# Acarbose and validamycin biosynthesis - Brevundimonas nasdae
KEGG pathway bnd00525
Organism: Brevundimonas nasdae (Prokaryotes > Bacteria > Alphaproteobacteria > Brevundimonas)
Derived from the reference map by orthology, which does not show that the pathway is active here.
Class: Metabolism > Biosynthesis of other secondary metabolites

Reactions:
- D-Glucose 1-phosphate => dTDP-glucose. dTTP + D-Glucose 1-phosphate <=> Diphosphate + dTDP-glucose (R02328, EC 2.7.7.24). Catalysed by glucose-1-phosphate thymidylyltransferase: rfbA (KWG56_13065).
- dTDP-glucose => dTDP-4-oxo-6-deoxy-D-glucose. dTDP-glucose <=> dTDP-4-oxo-6-deoxy-D-glucose + H2O (R06513, EC 4.2.1.46). Catalysed by dTDP-glucose 4,6-dehydratase: rfbB (KWG56_13055).
